Organism: Frankia canadensis. Proteins placed by automatic annotation (unreviewed entries).

Member: trehalose-phosphatase (EC 3.1.3.12). Genes: FRACA_900001 (A0A2I2L2B8)
  alpha,alpha-trehalose 6-phosphate + H2O = alpha,alpha-trehalose + phosphate [RHEA:23420]
Other members. Genes: treZ (FRACA_650021, A0A2I2L021)

Pathway: trehalose biosynthesis (glycan biosynthesis) in Frankia canadensis.
